A KEGG organism pathway
Organism: Caldivirga maquilingensis (Prokaryotes > Archaea > Thermoproteota > Caldivirga)
Derived from the reference map by orthology, which does not show that the pathway is active here.

## Reaction sequence 1 (genes listed for only part of it)
(1) Glycine => L-Serine. 5,10-Methylenetetrahydrofolate + Glycine + H2O <=> Tetrahydrofolate + L-Serine (R00945, EC 2.1.2.1). Catalysed by glycine hydroxymethyltransferase: Cmaq_0346.
(2) L-Serine => Hydroxypyruvate. Reaction R00588. No gene is listed for this step.
(3) Hydroxypyruvate => D-Glycerate. Reaction R01388. No gene is listed for this step.
(4) D-Glycerate => 2-Phospho-D-glycerate. D-Glycerate + ATP <=> 2-Phospho-D-glycerate + ADP (R08572, EC 2.7.1.165). Catalysed by glycerate 2-kinase: Cmaq_0816.
(5) 2-Phospho-D-glycerate <=> Phosphoenolpyruvate. 2-Phospho-D-glycerate <=> Phosphoenolpyruvate + H2O (R00658, EC 4.2.1.11). Catalysed by enolase 1/2/3: Cmaq_0197.
(6) Phosphoenolpyruvate => Oxaloacetate. Orthophosphate + Oxaloacetate <=> H2O + Phosphoenolpyruvate + CO2 (R00345, EC 4.1.1.31). Catalysed by phosphoenolpyruvate carboxylase: Cmaq_1916.
(7) Oxaloacetate => (S)-Malate. (S)-Malate + NAD+ <=> Oxaloacetate + NADH + H+ (R00342, EC 1.1.1.37). Catalysed by malate dehydrogenase: Cmaq_1675.
(8) (S)-Malate => L-Malyl-CoA. Reaction R01256. No gene is listed for this step.
(9) L-Malyl-CoA => Glyoxylate. Reaction R00473. No gene is listed for this step.
(10) Glyoxylate => Glycine. Reaction R00588. No gene is listed for this step.

## Reaction sequence 2
(1) D-Ribulose 5-phosphate + Formaldehyde <=> D-arabino-Hex-3-ulose 6-phosphate (R05338, EC 4.1.2.43). Catalysed by 3-hexulose-6-phosphate synthase: Cmaq_1871.
(2) D-arabino-Hex-3-ulose 6-phosphate <=> D-Fructose 6-phosphate (R05339, EC 5.3.1.27). Catalysed by 6-phospho-3-hexuloisomerase: Cmaq_0308.
(3) D-Fructose 6-phosphate => D-Fructose 1,6-bisphosphate. ATP + D-Fructose 6-phosphate <=> ADP + D-Fructose 1,6-bisphosphate (R00756, EC 2.7.1.11). Catalysed by ATP-dependent phosphofructokinase / diphosphate-dependent phosphofructokinase: Cmaq_0642, Cmaq_1260.
(4) D-Fructose 1,6-bisphosphate <=> D-Glyceraldehyde 3-phosphate. D-Fructose 1,6-bisphosphate <=> Glycerone phosphate + D-Glyceraldehyde 3-phosphate (R01068, EC 4.1.2.13). Catalysed by fructose 1,6-bisphosphate aldolase/phosphatase: Cmaq_1151; fructose-bisphosphate aldolase, class I: Cmaq_1259.

## Further reactions
- Acetate <=> Acetyl-CoA. ATP + Acetate + CoA <=> AMP + Diphosphate + Acetyl-CoA (R00235, EC 6.2.1.1). Catalysed by acetyl-CoA synthetase: Cmaq_0256.
- (2R)-3-Sulfolactate => 3-Sulfopyruvate. (2R)-3-Sulfolactate + NAD+ <=> 3-Sulfopyruvate + NADH + H+ (R07136, EC 1.1.1.37). Catalysed by malate dehydrogenase: Cmaq_1675.
- D-Fructose 1,6-bisphosphate => D-Fructose 6-phosphate. D-Fructose 1,6-bisphosphate + H2O <=> D-Fructose 6-phosphate + Orthophosphate (R00762, EC 3.1.3.11). Catalysed by fructose 1,6-bisphosphate aldolase/phosphatase: Cmaq_1151.
- 3-Phospho-D-glycerate => 3-Phosphonooxypyruvate. 3-Phospho-D-glycerate + NAD+ <=> 3-Phosphonooxypyruvate + NADH + H+ (R01513, EC 1.1.1.95). Catalysed by D-3-phosphoglycerate dehydrogenase / 2-oxoglutarate reductase: Cmaq_0792.
- L-Serine => 5,10-Methylenetetrahydromethanopterin. L-Serine + 5,6,7,8-Tetrahydromethanopterin <=> 5,10-Methylenetetrahydromethanopterin + Glycine + H2O (R09099, EC 2.1.2.1). Catalysed by glycine hydroxymethyltransferase: Cmaq_0346.
- 2-Phospho-D-glycerate <=> 3-Phospho-D-glycerate (R01518, EC 5.4.2.11, 5.4.2.12). Catalysed by 2,3-bisphosphoglycerate-dependent phosphoglycerate mutase: Cmaq_0729; 2,3-bisphosphoglycerate-independent phosphoglycerate mutase: Cmaq_0340.
- Acetyl-CoA => Pyruvate. 2 Reduced ferredoxin + Acetyl-CoA + CO2 + 2 H+ <=> 2 Oxidized ferredoxin + Pyruvate + CoA (R01196, EC 1.2.7.1). Catalysed by pyruvate ferredoxin oxidoreductase alpha subunit: Cmaq_1712, Cmaq_1861; pyruvate ferredoxin oxidoreductase beta subunit: Cmaq_1860, Cmaq_1713; pyruvate ferredoxin oxidoreductase delta subunit: Cmaq_1862, Cmaq_1711; pyruvate ferredoxin oxidoreductase gamma subunit: Cmaq_1863, Cmaq_1710.
- Methylamine => N-Methyl-L-glutamate. Methylamine + L-Glutamate <=> Ammonia + N-Methyl-L-glutamate (R01586, EC 2.1.1.21). Catalysed by methylamine---glutamate N-methyltransferase subunit C: Cmaq_0063.

## Compounds on the reference map, across all species
CO2; Pyruvate; Acetyl-CoA; Acetate; Oxaloacetate; Glycine; Glyoxylate; Formate; L-Serine; Formaldehyde; Phosphoenolpyruvate; L-Tyrosine; D-Fructose 6-phosphate; Tetrahydrofolate; Glycerone phosphate; D-Glyceraldehyde 3-phosphate; Methanol; 5,10-Methylenetetrahydrofolate; (S)-Malate; Hydroxypyruvate; Glycerone; 3-Phospho-D-glycerate; D-Ribulose 5-phosphate; Methylamine; Acetyl phosphate; D-Xylulose 5-phosphate; CO; D-Glycerate; 2-Oxoadipate; D-Fructose 1,6-bisphosphate; Tyramine; Dimethylamine; Trimethylamine; Sulfoacetaldehyde; 2-Phospho-D-glycerate; Methanofuran; Coenzyme F420; Formylmethanofuran; O-Phospho-L-serine; S-Formylglutathione; N-Methyl-L-glutamate; Reduced coenzyme F420; Trimethylamine N-oxide; 5,6,7,8-Tetrahydromethanopterin; 5-Formyl-5,6,7,8-tetrahydromethanopterin; Methane; 3-Phosphonooxypyruvate; Coenzyme M; 2-(Methylthio)ethanesulfonate; 5,10-Methenyltetrahydromethanopterin; L-Malyl-CoA; 5,10-Methylenetetrahydromethanopterin; 5-Methyl-5,6,7,8-tetrahydromethanopterin; Coenzyme B; 5-Amino-6-(1-D-ribitylamino)uracil; Coenzyme M 7-mercaptoheptanoylthreonine-phosphate heterodisulfide; 3-Sulfopyruvate; D-arabino-Hex-3-ulose 6-phosphate; (2R)-O-Phospho-3-sulfolactate; (2R)-3-Sulfolactate; S-(Hydroxymethyl)glutathione; (R)-(Homo)2-citrate; 2-Oxopimelate; 2-Oxosuberate; 7-Oxoheptanoic acid; 7-Mercaptoheptanoic acid; 7-Mercaptoheptanoylthreonine; (-)-threo-Iso(homo)2-citrate; (R)-(Homo)3-citrate; (-)-threo-Iso(homo)3-citrate; 5-Methyl-H4SPT; Tetrahydrosarcinapterin; Coenzyme F420-3; Coenzyme F420-1; Coenzyme F420-0; 7,8-Didemethyl-8-hydroxy-5-deazariboflavin; (2S)-Lactyl-2-diphospho-5'-guanosine; (2S)-2-Phospholactate; cis-(Homo)2-aconitate; cis-(Homo)3-aconitate; gamma-Glutamyltyramine; (5-Formylfuran-3-yl)methyl phosphate; [5-(Aminomethyl)furan-3-yl]methyl phosphate; [5-(Aminomethyl)furan-3-yl]methyl diphosphate; (4-{4-[2-(gamma-L-Glutamylamino)ethyl]phenoxymethyl}furan-2-yl)methanamine; 5-Amino-5-(4-hydroxybenzyl)-6-(D-ribitylimino)-5,6-dihydrouracil; Dehydro coenzyme F420-0; Enolpyruvoyl-2-diphospho-5'-guanosine

The pathway described above: Methane metabolism - Caldivirga maquilingensis
KEGG pathway cma00680
Class: Metabolism > Energy metabolism

Methane is metabolized principally by methanotrophs and methanogens in the global carbon cycle. Methanotrophs consume methane as the only source of carbon, while methanogens produce methane as a metabolic byproduct. Methylotrophs, which are microorganisms that can obtain energy for growth by oxidizing one-carbon compounds, such as methanol and methane, are situated between methanotrophs and methanogens. Methanogens can obtain energy for growth by converting a limited number of substrates to methane under anaerobic conditions. Three types of methanogenic pathways are known: CO2 to methane, methanol to methane, and acetate to methane. Methanogens use 2-mercaptoethanesulfonate (CoM; coenzyme M) as the terminal methyl carrier in methanogenesis and have four enzymes for CoM biosynthesis. Coenzyme B-Coenzyme M heterodisulfide reductase (Hdr), requiring for the final reaction steps of methanogenic pathway, is divided into two types: cytoplasmic HdrABC in most methanogens and membrane-bound HdrED in Methanosarcina species. In methanotrophs and methyltrophs methane is oxidized to form formaldehyde, which is at the diverging point for further oxidation to CO2 for energy source and assimilation for biosynthesis. There are three pathways that convert formaldehyde to C2 or C3 compounds: serine pathway, ribulose monophosphate pathway, and xylulose monophosphate pathway. The first two pathways are found in prokaryotes and the third is found in yeast. As a special case of methylotrophs, various amines can be used as carbon sources in trimethylamine metabolism.

## Related pathways
- Glycolysis / Gluconeogenesis; Pentose phosphate pathway; Glycine, serine and threonine metabolism; Lysine biosynthesis; Glyoxylate and dicarboxylate metabolism; Other carbon fixation pathways; Riboflavin metabolism; Folate biosynthesis; Nitrogen metabolism; Sulfur metabolism
